Organism: Citrus clementina
Source: MapMan bin assignment (PLAZA 5.0)

Genes assigned to this bin (1):
- LOC18042532 (26S proteasome non-ATPase regulatory subunit 13 homolog B)

MapMan bin: Protein homeostasis > ubiquitin-proteasome system > 26S proteasome > 19S regulatory particle > non-ATPase components > regulatory component RPN9
Identifier: 19.2.5.2.2.8
Parent bin: Protein homeostasis > ubiquitin-proteasome system > 26S proteasome > 19S regulatory particle > non-ATPase components
